Alanine, aspartate and glutamate metabolism in Pseudomonas asiatica
Subsystem of 2219225.11 (emmamglass/ProbioticsAndWomensHealth), a genome-scale metabolic model of Pseudomonas asiatica. It holds 21 reactions and 42 genes.
The model file names no subsystems; reactions are grouped by the subsystem or pathway that their identifiers have in BiGG, VMH, KEGG or MetaCyc, so a group may be only a fragment of its pathway.
The model names genes by KEGG entries, such as hgn:E6W36_08880. These are probably homologs, not this organism's own genes.

- 2-Oxosuccinamate + H2O ⇌ NH3 + Oxaloacetate in the cytosol. 2-Oxosuccinamate amidohydrolase (EC 3.5.1.-, 3.5.1.3), encoded by hgn:E6W36_08880 or ded:DHBDCA_p699 or ppuh:B479_04795.
- 2-Oxoglutarate + L-Aspartate ⇌ L-Glutamate + Oxaloacetate in the cytosol. 2-oxoglutarate-glutamate aminotransferase (EC 2.6.1.1), encoded by tro:trd_A0452 or pmut:DPM13_18890.
- NADP + 2 L-Glutamate ⇌ NADPH + 2-Oxoglutarate + L-Glutamine + H+ in the cytosol. GOGAT (EC 1.4.1.13), encoded by ppuh:B479_24845 or ppt:PPS_4921.
- H2O + NADP + L-Glutamate ⇌ NADPH + NH3 + 2-Oxoglutarate + H+ in the cytosol. Glutamate Dehydrogenase 2 (EC 1.4.1.3, 1.4.1.4), encoded by ppuh:B479_24845 or ppuh:B479_03810 or ppt:PPS_4921.
- 2-Oxoglutaramate + H2O ⇌ NH3 + 2-Oxoglutarate in the cytosol. 2-Oxoglutaramate amidohydrolase (EC 3.5.1.-, 3.5.1.111, 3.5.1.3), encoded by hgn:E6W36_08880 or ded:DHBDCA_p699 or ppuh:B479_04795.
- 2-Oxoglutarate + GABA ⇌ L-Glutamate + 4-Oxobutanoate in the cytosol. Gaba Transaminase (EC 2.6.1.19), encoded by ppuh:B479_01500 or ppuh:B479_17460.
- ATP + NH3 + L-Glutamate → ADP + Phosphate + L-Glutamine + H+ in the cytosol. Glutamate-Ammonia Ligase (EC 6.3.1.2), encoded by ppt:PPS_2779 or ppuh:B479_11380 or ppuh:B479_24710 or ppuh:B479_25455 or ppuh:B479_19335 or ppt:PPS_5036 or ppuh:B479_15670 or ppuh:B479_26230.
- H2O + L-Glutamine → NH3 + L-Glutamate in the cytosol. GLUN (EC 3.5.1.2, 3.5.1.38, 6.3.5.4), encoded by ppuh:B479_22960 or ppuh:B479_09975 or haxi:HAALTHF_04080n or ppuh:B479_10655 or hht:F506_08165 or ppt:PPS_4570.
- L-Glutamine + D-fructose-6-phosphate ⇌ D-Glucosamine phosphate + L-Glutamate in the cytosol. Glucosamine--Fructose-6-Phosphate Aminotransferase (Isomerizing) (EC 2.6.1.16), encoded by asui:ASUIS_1991 or ppuh:B479_00145 or red:roselon_00100.
- 2 H2O + NADP + 1-Pyrroline-5-carboxylate ⇌ NADPH + L-Glutamate + H+ in the cytosol. (S)-1-Pyrroline-5-Carboxylate:Nadp+ Oxidoreductase (EC 1.5.1.12), encoded by ppuh:B479_24180.
- 2 H2O + NAD + 1-Pyrroline-5-carboxylate ⇌ NADH + L-Glutamate + H+ in the cytosol. 1-Pyrroline-5-Carboxylate Dehydrogenase (EC 1.5.1.12), encoded by ppuh:B479_24180.
- 2-Oxoglutarate + L-Alanine ⇌ Pyruvate + L-Glutamate in the cytosol. ALT (EC 2.6.1.2), encoded by ppt:PPS_1509 or lhk:LHK_02491.
- H2O + NAD + L-Glutamate ⇌ NADH + NH3 + 2-Oxoglutarate + H+ in the cytosol. L-Glutamate:NAD+ oxidoreductase (deaminating) (EC 1.4.1.2, 1.4.1.3, 1.4.1.4), encoded by ppuh:B479_08015.
- H2O + ATP + L-Aspartate + L-Glutamine → L-Asparagine + PPi + AMP + L-Glutamate + 2 H+ in the cytosol. AS (EC 6.3.5.4), encoded by brn:D1F64_16755 or ppuh:B479_06750.
- H2O + L-Asparagine → NH3 + L-Aspartate in the cytosol. ASNN (EC 3.5.1.1, 3.5.1.38), encoded by ppuh:B479_09975 or ppuh:B479_02965 or slau:SLA_1544 or ppuh:B479_20540 or hht:F506_08165.
- Citrulline + ATP + L-Aspartate → L-Argininosuccinate + PPi + AMP + 2 H+ in the cytosol. ARGSS (EC 6.3.4.5), encoded by ppt:PPS_4167.
- L-Argininosuccinate ⇌ L-Arginine + Fumarate in the cytosol. 2-(Nomega-L-arginino)succinate arginine-lyase (fumarate-forming) (EC 4.3.2.1), encoded by ppuh:B479_01300.
- L-Aspartate ⇌ NH3 + Fumarate in the cytosol. L-Aspartate ammonia-lyase (EC 3.5.1.38, 4.3.1.1), encoded by ppud:DW66_5758.
- H2O + O2 + L-Aspartate → NH3 + H2O2 + Oxaloacetate in the cytosol. L-ASPARTATE-OXIDASE-RXN (EC 1.4.3.16, 1.4.3.2), encoded by ppt:PPS_4224.
- 4-Oxobutanoate + H2O + NADP ⇌ NADPH + Succinate + 2 H+ in the cytosol. Succinate-Semialdehyde Dehydrogenase (Nad(P)+) (EC 1.2.1.16, 1.2.1.79), encoded by ppuh:B479_13530 or ppuh:B479_01495.
- H2O + NAD + 4-Oxobutanoate ⇌ NADH + Succinate + 2 H+ in the cytosol. Succinate-semialdehyde dehydrogenase (EC 1.2.1.16, 1.2.1.24), encoded by ppuh:B479_13530 or ppuh:B479_01495.

Genes: ppuh:B479_22960, ppuh:B479_09975, haxi:HAALTHF_04080n, ppuh:B479_10655, hht:F506_08165, ppt:PPS_4570, brn:D1F64_16755, ppuh:B479_06750, ppuh:B479_24845, ppt:PPS_4921, ppuh:B479_03810, ppuh:B479_02965, slau:SLA_1544, ppuh:B479_20540, ppt:PPS_4167, ppt:PPS_2779, ppuh:B479_11380, ppuh:B479_24710, ppuh:B479_25455, ppuh:B479_19335, ppt:PPS_5036, ppuh:B479_15670, ppuh:B479_26230, tro:trd_A0452, pmut:DPM13_18890, ppud:DW66_5758, ppuh:B479_13530, ppuh:B479_01495, hgn:E6W36_08880, ded:DHBDCA_p699, ppuh:B479_04795, asui:ASUIS_1991, ppuh:B479_00145, red:roselon_00100, ppuh:B479_24180, ppuh:B479_01500, ppuh:B479_17460, ppt:PPS_1509, lhk:LHK_02491, ppuh:B479_01300, ppt:PPS_4224, ppuh:B479_08015